RNA processing > RNA modification > tRNA maturation > A-to-I RNA editing > tRNA adenosine deaminase (TAD1)
Zea mays, MapMan bin assignment (MapMan store resource 537)

Identifier: 16.2.4.10.1
Parent bin: RNA processing > RNA modification > tRNA maturation > A-to-I RNA editing

Genes assigned to this bin (1):
- LOC100193265 (uncharacterized LOC100193265)
